Glutathione biosynthesis in Pseudomonas mangiferae

Class: Sulfur metabolism. Proteins placed by automatic annotation (unreviewed entries).

Sub-pathway: glutathione from L-cysteine and L-glutamate
Step 1 of 2: glutamate--cysteine ligase (EC 6.3.2.2). Genes: gshA (FM069_08650, A0A553H096)
  L-cysteine + L-glutamate + ATP = gamma-L-glutamyl-L-cysteine + ADP + phosphate + H(+) [RHEA:13285]
Step 2 of 2: glutathione synthase (EC 6.3.2.3). Genes: gshB (FM069_16705, A0A553GVJ7)
  gamma-L-glutamyl-L-cysteine + glycine + ATP = glutathione + ADP + phosphate + H(+) [RHEA:13557]
